A KEGG organism pathway
Organism: Chryseobacterium taklimakanense (Prokaryotes > Bacteria > Bacteroidota > Chryseobacterium)
Projected from a reference pathway through KEGG orthologs, so not all of it need apply to this organism.

[Interactions and regulation (reference wiring, genes placed by orthology)]
  Orthophosphate is linked to phoR_2 (relation type not given).
  phoR_2 activates yycF_1 by phosphorylation.
  yycF_1 induces expression of phoA_1/phoA_2 and phoD.

[Genes]
  phoR_2 (4412677_01709): Alkaline phosphatase synthesis sensor protein phoR [K07636; EC 2.7.13.3]
  yycF_1 (4412677_00981): Transcriptional regulatory protein YycF [K07658]
  phoA_1 (4412677_01013): Alkaline phosphatase 4 precursor [K01077; EC 3.1.3.1]
  phoA_2 (4412677_01032): Alkaline phosphatase 4 precursor [K01077; EC 3.1.3.1]
  phoD (4412677_01449): Alkaline phosphatase D precursor [K01113; EC 3.1.3.1]
  pstS (4412677_00631): Phosphate-binding protein pstS precursor [K02040]
  degQ (4412677_01878): Periplasmic pH-dependent serine endoprotease DegQ precursor [K04771; EC 3.4.21.107]
  4412677_01611: type I secretion outer membrane protein, TolC family [K07796]
  cusB_1 (4412677_01612): Cation efflux system protein CusB precursor [K07798]
  cusB_2 (4412677_01613): Cation efflux system protein CusB precursor [K07798]
  cusA_2 (4412677_01610): Cation efflux system protein CusA [K07787]
  dnaA (4412677_00001): Chromosomal replication initiator protein DnaA [K02313]
  vraR (4412677_02191): Response regulator protein vraR [K07692]
  glnA (4412677_01772): Glutamine synthetase [K01915; EC 6.3.1.2]
  thlA (4412677_00685): Acetyl-CoA acetyltransferase [K00626; EC 2.3.1.9]
  4412677_01006: RNA polymerase factor sigma-54 [K03092]
  cheR (4412677_00909): Chemotaxis protein methyltransferase [K00575; EC 2.1.1.80]
  cheB (4412677_00910): Chemotaxis response regulator protein-glutamate methylesterase [K03412; EC 3.1.1.61, 3.5.1.44]
  divK_1 (4412677_00908): Polar-differentiation response regulator divK [K11443]
  cyt (4412677_01046): Cytochrome c552 [K08738]
  4412677_01415: putative bifunctional cbb3-type cytochrome c oxidase subunit I/II [K15862; EC 7.1.1.9]
  ccoP (4412677_01417): Cytochrome c oxidase subunit III [K00406]
  bepC_1 (4412677_00819): Outer membrane efflux protein BepC precursor [K12340]
  bepC_2 (4412677_01699): Outer membrane efflux protein BepC precursor [K12340]
  4412677_02138: outer membrane channel protein [K12340]
  4412677_01097: polysaccharide export protein Wza [K01991]
  4412677_01374: polysaccharide export protein Wza [K01991]
  wzb (4412677_00002): Low molecular weight protein-tyrosine-phosphatase wzb [K25307; EC 3.1.3.48]
  ptk (4412677_01096): Tyrosine-protein kinase ptk [K16692; EC 2.7.10.3]
  ywqD (4412677_01373): Tyrosine-protein kinase YwqD [K16692; EC 2.7.10.3]

This pathway is Two-component system - Chryseobacterium taklimakanense.
KEGG pathway ctak02020
Class: Environmental Information Processing > Signal transduction
